Organism: Erigeron canadensis
Source: MapMan bin assignment (PLAZA 5.0)

Genes assigned to this bin (2):
- ECA247G2839
- ECA248G1394

MapMan bin: Protein homeostasis > ubiquitin-proteasome system > ubiquitin-fold protein conjugation > ubiquitin conjugation (ubiquitylation) > ubiquitin-ligase E3 activities > U-Box E3 ligase activities > bifunctional co-chaperone and E3 ubiquitin ligase (CHIP)
Identifier: 19.2.2.1.4.2.3
Parent bin: Protein homeostasis > ubiquitin-proteasome system > ubiquitin-fold protein conjugation > ubiquitin conjugation (ubiquitylation) > ubiquitin-ligase E3 activities > U-Box E3 ligase activities
